# Photosynthesis > photophosphorylation > photosystem I > assembly and maintenance > assembly factor (PYG7)

Organism: Eucalyptus grandis
Source: MapMan bin assignment (PLAZA 5.0)

Genes assigned to this bin (1):
- LOC104449529 (tetratricopeptide repeat domain-containing protein PYG7, chloroplastic)

Identifier: 1.1.4.3.5
Parent bin: Photosynthesis > photophosphorylation > photosystem I > assembly and maintenance
